Organism: Oryza sativa Kitaake
Source: MapMan bin assignment (PLAZA 5.0)

Genes assigned to this bin (1):
- OsKitaake01g050000

MapMan bin: RNA processing > organelle machinery > pre-mRNA splicing > mitochondrial RNA splicing > group-II intron splicing > splicing factor (MISF26)
Identifier: 16.11.4.2.1.10
Parent bin: RNA processing > organelle machinery > pre-mRNA splicing > mitochondrial RNA splicing > group-II intron splicing
